One subsystem of Paraburkholderia_fungorum_MAG_07_testmultiplegenomes (TheMEMOLab/SalmonMicrobialGenomeAtlas_SMGA), a genome-scale metabolic model of Paraburkholderia fungorum: 8 reactions and 12 genes.
The model file names no subsystems; reactions are grouped by the subsystem or pathway that their identifiers have in BiGG, VMH, KEGG or MetaCyc, so a group may be only a fragment of its pathway.

reaction | equation | compartment | EC | gene rule | PMID
5 6 7 8 tetrahydrofolate NADP plus oxidoreductase | NADP+ + 5,6,7,8-Tetrahydrofolate ⇌ H+ + NADPH + 7,8-Dihydrofolate | cytosol | 1.5.1.3 | Paraburkholderia_fungorum_MAG_07__testmultiplegenomes.RAST.CDS.128 or Paraburkholderia_fungorum_MAG_07__testmultiplegenomes.RAST.CDS.6764 | -
dihydrofolate NADP plus oxidoreductase | NADP+ + 7,8-Dihydrofolate ⇌ H+ + NADPH + Folate | cytosol | 1.5.1.3 | Paraburkholderia_fungorum_MAG_07__testmultiplegenomes.RAST.CDS.128 or Paraburkholderia_fungorum_MAG_07__testmultiplegenomes.RAST.CDS.6764 | -
5 methyltetrahydrofolate NADP plus oxidoreductase | NADP+ + 5-Methyltetrahydrofolate ⇌ H+ + NADPH + 5,10-Methylenetetrahydrofolate | cytosol | 1.5.1.20 | Paraburkholderia_fungorum_MAG_07__testmultiplegenomes.RAST.CDS.2895 | -
5 10 methylenetetrahydrofolate NADP plus oxidoreductase | NADP+ + 5,10-Methylenetetrahydrofolate ⇌ NADPH + 5,10-Methenyltetrahydrofolate | cytosol | 1.5.1.5 | Paraburkholderia_fungorum_MAG_07__testmultiplegenomes.RAST.CDS.4441 or Paraburkholderia_fungorum_MAG_07__testmultiplegenomes.RAST.CDS.4659 | -
5 10 Methenyltetrahydrofolate 5 hydrolase decyclizing | H2O + 5,10-Methenyltetrahydrofolate ⇌ H+ + 10-Formyltetrahydrofolate | cytosol | 3.5.4.9 | Paraburkholderia_fungorum_MAG_07__testmultiplegenomes.RAST.CDS.4441 or Paraburkholderia_fungorum_MAG_07__testmultiplegenomes.RAST.CDS.4659 | -
S Aminomethyldihydrolipoylprotein 6S tetrahydrofolate aminomethyltransferase ammonia forming | H2O + 5,10-Methenyltetrahydrofolate ⇌ H+ + 5-Formyltetrahydrofolate | cytosol | 2.1.2.10 | Paraburkholderia_fungorum_MAG_07__testmultiplegenomes.RAST.CDS.4666 or Paraburkholderia_fungorum_MAG_07__testmultiplegenomes.RAST.CDS.2543 or Paraburkholderia_fungorum_MAG_07__testmultiplegenomes.RAST.CDS.8339 or Paraburkholderia_fungorum_MAG_07__testmultiplegenomes.RAST.CDS.5353 | -
5 Formyltetrahydrofolate cyclo ligase ADP forming | ATP + 5-Formyltetrahydrofolate → ADP + Phosphate + 5,10-Methenyltetrahydrofolate | cytosol | 6.3.3.2 | Paraburkholderia_fungorum_MAG_07__testmultiplegenomes.RAST.CDS.2912 or Paraburkholderia_fungorum_MAG_07__testmultiplegenomes.RAST.CDS.4682 | -
R04326 | 2 H+ + 5,6,7,8-Tetrahydrofolate + N2-Formyl-N1-(5-phospho-D-ribosyl)glycinamide ⇌ H2O + 5,10-Methenyltetrahydrofolate + N1-(5-Phospho-D-ribosyl)glycinamide | cytosol | 2.1.2.2 | Paraburkholderia_fungorum_MAG_07__testmultiplegenomes.RAST.CDS.7042 | -

Subsystem: One carbon pool by folate